Organism: Miscanthus sinensis
Source: MapMan bin assignment (PLAZA 5.0)

Genes assigned to this bin (3):
- Misin01G304200
- Misin01G304400
- Misin04G111100

MapMan bin: Carbohydrate metabolism > trehalose metabolism > trehalase
Identifier: 3.3.3
Parent bin: Carbohydrate metabolism > trehalose metabolism
